Glyoxylate Metabolism in Aspergillus fumigatus
Subsystem of Afu_draft (panAsp-GEM), a genome-scale metabolic model of Aspergillus fumigatus. It holds 6 reactions and 5 genes.
The model file names no subsystems; reactions are grouped by the subsystem or pathway that their identifiers have in BiGG, VMH, KEGG or MetaCyc, so a group may be only a fragment of its pathway.

- NAD(+) + glycolate => glyoxylate + NADH in the nucleus. Glycolate:NAD+ oxidoreductase (EC 1.1.1.26, 1.1.1.29), encoded by cluster_10605 or cluster_10756 or cluster_10778. Rhea 18232; KEGG R00717.
- NAD(+) + glycolate => NADH + glyoxylate in the cytoplasm. Glycolate:NAD+ oxidoreductase (EC 1.1.1.26, 1.1.1.29), encoded by cluster_10605 or cluster_10756 or cluster_10778. Rhea 18232; KEGG R00717.
- NAD(+) + glycolate => NADH + glyoxylate in the mitochondrion. Glycolate:NAD+ oxidoreductase (EC 1.1.1.26, 1.1.1.29), encoded by cluster_10605 or cluster_10756 or cluster_10778. Rhea 18232; KEGG R00717.
- H2O + NAD(+) + L-4-hydroxyglutamic semialdehyde <=> NADH + erythro-4-hydroxy-L-glutamic acid in the mitochondrion. L-erythro-4-Hydroxyglutamate:NAD+ oxidoreductase (EC 1.2.1.88), encoded by cluster_4884. Rhea 31246; KEGG R05051; MetaNetX MNXR95015.
- ATP + D-glycerate => ADP + 3-phospho-D-glycerate in the nucleus. ATP:(R)-glycerate 3-phosphotransferase (EC 2.7.1.31), encoded by cluster_11408. Rhea 23519; KEGG R01514; MetaNetX MNXR100328.
- ATP + D-glycerate => ADP + 3-phospho-D-glycerate in the cytoplasm. ATP:(R)-glycerate 3-phosphotransferase (EC 2.7.1.31), encoded by cluster_11408. Rhea 23519; KEGG R01514; MetaNetX MNXR100328.

Genes: cluster_10605, cluster_10756, cluster_10778, cluster_4884, cluster_11408